Type II secretion/Type IV pili in Methylosinus trichosporium OB3b

Genome GCF_002752655.1 (Alphaproteobacteria); 9 of 27 orthologous groups present.

- GspD, Type II/type III secretion systems/type IV pilus secretin GspD/PulD/PilQ/YscC/InvG/EscC/HrcC,GspD/ SctC family (COG1450): CQW49_RS00415 (WP_003611212.1, 785 aa)
- GspE, Type II secretion system/type IV pilus assembly ATPase GspE/PulE/PilB (COG2804): CQW49_RS00390 (WP_003611221.1, 580 aa)
- GspF, Type II secretion system/type IV pilus membrane platform protein GspF/PulF/PilC (COG1459): CQW49_RS00385 (WP_003611223.1, 405 aa)
- GspM, Type II secretion system/type IV pilus alignment protein GspM/PulM/PilN (COG3166): CQW49_RS00400 (WP_003611217.1, 410 aa)
- GspO, Type II secretion system/type IV prepilin peptidase GspO/PulO/PilD (COG1989): CQW49_RS00365 (WP_024749413.1, 203 aa)
- GspO, Type II secretion system/type IV prepilin peptidase GspO/PulO/PilD (COG2165): CQW49_RS00375 (WP_003611227.1, 150 aa), CQW49_RS00425 (WP_003611208.1, 163 aa)
- PulJ, Type II secretion system protein PulJ/XcpW (COG4795): CQW49_RS00370 (WP_003611229.1, 203 aa)
- PilF, Type IV pilus assembly pilotin PilF, contains TPR repeats (COG3063): CQW49_RS02840 (WP_003612448.1, 346 aa), CQW49_RS04260 (WP_003613127.1, 230 aa), CQW49_RS10140 (WP_003613492.1, 838 aa), CQW49_RS10215 (WP_099831879.1, 671 aa)
- PilT, Type IV pilus retraction ATPase PilT/PilU (COG2805): CQW49_RS23460 (WP_244593436.1, 376 aa)
Not found in this genome: EpsS (COG6003), FimT (COG4970), GspC (COG3031), GspL (COG4972), GspN (COG6001), GspS (COG6002), ComE (COG4796), PilO (COG3167), FimV (COG3170), PilA (COG4969), PilE (COG4968), PilJ (COG6004), PilV (COG4967), PilW (COG4966), PilX (COG4726), PilY1 (COG3419), PilX2 (COG6006), PilY2 (COG6005)
